Drug metabolism - other enzymes in Butyricimonas sp. Marseille-P3923 (metagenomic species pangenome msp_0088)
Subsystem of Gut microbiome atlas model msp_0088, a genome-scale metabolic model of Butyricimonas sp. Marseille-P3923 (metagenomic species pangenome msp_0088). It holds 10 reactions.
The model file names no subsystems; reactions are grouped by the subsystem or pathway that their identifiers have in BiGG, VMH, KEGG or MetaCyc, so a group may be only a fragment of its pathway.

- NH3 + Doxifluridine => H2O + H+ + 5'-Deoxy-5-fluorocytidine in the cytosol. 5'-deoxy-5-fluorocytidine aminohydrolase (EC 3.5.4.5), no gene assigned.
- H2O + 2 H+ + 2-Fluoro-3-ureidopropionic acid => CO2 + NH3 + alpha-Fluoro-beta-alanine in the cytosol. alpha-fluoro-beta-ureidopropionic acid amidohydrolase (EC 3.5.1.6), no gene assigned.
- Ribose 1-phosphate + 5-FU <=> Phosphate + H+ + 5-Fluorouridine in the cytosol. 5-fluorouridine:phosphate alpha-D-ribosyltransferase (EC 2.4.2.3), no gene assigned.
- ATP + 5-Fluorouridine <=> ADP + 5-Fluorouridine monophosphate in the cytosol. ATP:5-fluorouridine 5'-phosphotransferase (EC 2.7.1.48), no gene assigned.
- PRPP + 5-FU => PPi + 5-Fluorouridine monophosphate in the cytosol. 5-fluorouridine monophosphate:diphosphate (EC 2.4.2.10), no gene assigned.
- PRPP + Mercaptopurine <=> PPi + 6-Thioinosine 5'-monophosphate in the cytosol. 6-thioinosine 5'-monophosphate:diphosphate (EC 2.4.2.8), no gene assigned.
- H2O + NAD + 6-Thioinosine 5'-monophosphate <=> NADH + H+ + 6-Thioxanthine 5'-monophosphate in the cytosol. 6-thioinosine 5'-monophosphate:NAD+ oxidoreductase (EC 1.1.1.205), no gene assigned.
- PRPP + 6-Methylmercaptopurine => PPi + 6-Methylthioinosine-5'-monophosphate in the cytosol. 6-methylthiopurine 5'-monophosphate ribonucleotide:diphosphate (EC 2.4.2.8), no gene assigned.
- PRPP + Thioguanine <=> PPi + 6-Thioguanosine monophosphate in the cytosol. 6-thioguanosine monophosphate:diphosphate (EC 2.4.2.8), no gene assigned.
- PPi + AMP + L-Glutamate + H+ + 6-Thioguanosine monophosphate => H2O + ATP + L-Glutamine + 6-Thioxanthine 5'-monophosphate in the cytosol. 6-thioxanthine 5'-monophosphate:L-glutamine amido-ligase (EC 6.3.5.2), no gene assigned.